Pathway: C5-Branched dibasic acid metabolism - Herbiconiux sp. L3-i23
KEGG pathway heh00660
Organism: Herbiconiux sp. L3-i23 (Prokaryotes > Bacteria > Actinomycetota > Herbiconiux)
Genes are placed on KEGG's reference pathway by orthology. The organism may not use every step.
Class: Metabolism > Carbohydrate metabolism

## Isoleucine biosynthesis, pyruvate => 2-oxobutanoate (module M00535, partly present)
(1) Pyruvate => (R)-2-Methylmalate. Reaction R07399. No gene is listed for this step.
(2) (R)-2-Methylmalate <=> 2-Methylmaleate. (R)-2-Methylmalate <=> 2-Methylmaleate + H2O (R03896, EC 4.2.1.35). Catalysed by 3-isopropylmalate/(R)-2-methylmalate dehydratase large subunit: leuC (L3i23_06000); 3-isopropylmalate/(R)-2-methylmalate dehydratase small subunit: leuD (L3i23_06010).
(3) 2-Methylmaleate <=> D-erythro-3-Methylmalate. 2-Methylmaleate + H2O <=> D-erythro-3-Methylmalate (R03898, EC 4.2.1.35). Catalysed by 3-isopropylmalate/(R)-2-methylmalate dehydratase large subunit: leuC; 3-isopropylmalate/(R)-2-methylmalate dehydratase small subunit: leuD.
(4) D-erythro-3-Methylmalate <=> 2-Oxobutanoate. 2-Oxobutanoate + CO2 + NADH + H+ <=> D-erythro-3-Methylmalate + NAD+ (R00994, EC 1.1.1.85). Catalysed by 3-isopropylmalate dehydrogenase: leuB (L3i23_05490).

## Further reactions
  Pyruvate => (S)-2-Acetolactate. (S)-2-Acetolactate + CO2 <=> 2 Pyruvate (R00226, EC 2.2.1.6). Catalysed by acetolactate synthase I/II/III large subunit: L3i23_05360; acetolactate synthase I/III small subunit: ilvH (L3i23_05370).
  Itaconate <=> Itaconyl-CoA. ATP + Itaconate + CoA <=> ADP + Orthophosphate + Itaconyl-CoA (R02404, EC 6.2.1.5). Catalysed by succinyl-CoA synthetase alpha subunit: sucD (L3i23_25770); succinyl-CoA synthetase beta subunit: sucC (L3i23_25780).
